Organism: Trinickia terrae. Proteins placed by automatic annotation (unreviewed entries).

Sub-pathway: glutathione from L-cysteine and L-glutamate
Step 1 of 2: glutamate--cysteine ligase (EC 6.3.2.2). Genes: gshA (FAZ69_23755, A0A4U1HQ21)
  L-cysteine + L-glutamate + ATP = gamma-L-glutamyl-L-cysteine + ADP + phosphate + H(+) [RHEA:13285]
Step 2 of 2: glutathione synthase (EC 6.3.2.3). Genes: gshB (FAZ69_11560, A0A4U1I7Z0)
  gamma-L-glutamyl-L-cysteine + glycine + ATP = glutathione + ADP + phosphate + H(+) [RHEA:13557]

Pathway: glutathione biosynthesis (sulfur metabolism) in Trinickia terrae.
